Organism: Sclerotinia sclerotiorum 1980 UF-70. Proteins placed by automatic annotation (unreviewed entries).

Member: succinate-semialdehyde dehydrogenase (NAD(+)) (EC 1.2.1.24); succinate-semialdehyde dehydrogenase [NAD(P)(+)] (EC 1.2.1.16); succinate-semialdehyde dehydrogenase (NADP(+)) (EC 1.2.1.79). Genes: SS1G_02611 (A7EBC5)
  succinate semialdehyde + NAD(+) + H2O = succinate + NADH + 2 H(+) [RHEA:13217]
  succinate semialdehyde + NADP(+) + H2O = succinate + NADPH + 2 H(+) [RHEA:13213]

Pathway: 4-aminobutanoate degradation (amino-acid degradation) in Sclerotinia sclerotiorum 1980 UF-70.
